UDP-4-deoxy-4-formamido-beta-L-arabinose biosynthesis in Erwinia typographi

Class: Nucleotide-sugar biosynthesis. Proteins placed by automatic annotation (unreviewed entries).

Sub-pathway: UDP-4-deoxy-4-formamido-beta-L-arabinose from UDP-alpha-D-glucuronate
Step 1 of 3: UDP-4-amino-4-deoxy-L-arabinose formyltransferase (EC 2.1.2.13); UDP-glucuronic acid oxidase (UDP-4-keto-hexauronic acid decarboxylating) (EC 1.1.1.305). Genes: arnA (NG99_18060, A0A0A3YUK4)
  UDP-4-amino-4-deoxy-beta-L-arabinose + (6R)-10-formyltetrahydrofolate = UDP-4-deoxy-4-formamido-beta-L-arabinose + (6S)-5,6,7,8-tetrahydrofolate + H(+) [RHEA:24706]
  UDP-alpha-D-glucuronate + NAD(+) = UDP-beta-L-threo-pentopyranos-4-ulose + CO2 + NADH [RHEA:24702]
Step 2 of 3: UDP-4-amino-4-deoxy-L-arabinose aminotransferase (EC 2.6.1.87). Genes: arnB (NG99_18050, A0A0A3ZXE9)
  UDP-4-amino-4-deoxy-beta-L-arabinose + 2-oxoglutarate = UDP-beta-L-threo-pentopyranos-4-ulose + L-glutamate [RHEA:24710]
